Polypeptide chain elongation in Pseudomonas azotoformans

Class: Protein biosynthesis. Proteins placed by automatic annotation (unreviewed entries).

Other members. Genes: efp (BLL37_28300, A0A127HYH4)
